Organism: Medicago truncatula
Source: MapMan bin assignment (PLAZA 5.0)

Genes assigned to this bin (1):
- Medtr2g005450

MapMan bin: RNA processing > pre-mRNA splicing > U12-type-intron-specific minor spliceosome > splicing factor (RGH3)
Identifier: 16.2.4.3
Parent bin: RNA processing > pre-mRNA splicing > U12-type-intron-specific minor spliceosome
